Glycerol degradation via glycerol kinase pathway in Nocardioides dokdonensis FR1436

Class: Polyol metabolism. Proteins placed by automatic annotation (unreviewed entries).

Sub-pathway: sn-glycerol 3-phosphate from glycerol
Step 1 of 1: glycerol kinase (EC 2.7.1.30). Genes: glpK_1 (I601_2552, A0A1A9GL03)
  glycerol + ATP = sn-glycerol 3-phosphate + ADP + H(+) [RHEA:21644]
